CSF1R
Organism: Bos taurus

Ligands in cell-cell communication lists:
- CSF1: listed by ConnectomeDB2025; inferred from the human pair; PMID 2408759, 8355686
- IL34 (Interleukin-34): listed by ConnectomeDB2025; inferred from the human pair; PMID 18467591
- TREM2: listed by ConnectomeDB2025; inferred from the human pair; PMID 33841415